L-tryptophan biosynthesis in Shigella dysenteriae Sd197

Class: Amino-acid biosynthesis. Proteins placed by automatic annotation (unreviewed entries).

Sub-pathway: L-tryptophan from chorismate
Step 1 of 5: anthranilate synthase (EC 4.1.3.27). Genes: trpE (SDY_1332, Q32GS6)
  chorismate + L-glutamine = anthranilate + pyruvate + L-glutamate + H(+) [RHEA:21732]
Step 2 of 5: anthranilate phosphoribosyltransferase (EC 2.4.2.18); anthranilate synthase (EC 4.1.3.27). Genes: trpD (SDY_1331, Q32GS7)
  N-(5-phospho-beta-D-ribosyl)anthranilate + diphosphate = 5-phospho-alpha-D-ribose 1-diphosphate + anthranilate [RHEA:11768]
  chorismate + L-glutamine = anthranilate + pyruvate + L-glutamate + H(+) [RHEA:21732]
Step 4 of 5: indole-3-glycerol-phosphate synthase (EC 4.1.1.48); phosphoribosylanthranilate isomerase (EC 5.3.1.24). Genes: trpC (SDY_1330, Q32GS8)
  1-(2-carboxyphenylamino)-1-deoxy-D-ribulose 5-phosphate + H(+) = (1S,2R)-1-C-(indol-3-yl)glycerol 3-phosphate + CO2 + H2O [RHEA:23476]
  N-(5-phospho-beta-D-ribosyl)anthranilate = 1-(2-carboxyphenylamino)-1-deoxy-D-ribulose 5-phosphate [RHEA:21540]
